Organism: Thermogutta terrifontis R1, genome GCF_002277955.1 (Planctomycetota); 6 of 10 orthologous groups of one pathway present.

- AceF, Pyruvate/2-oxoglutarate dehydrogenase complex, dihydrolipoamide acyltransferase (E2) component (COG0508; EC 2.3.1.12): THTE_RS10460 (WP_095415391.1, 448 aa)
  N(6)-[(R)-dihydrolipoyl]-L-lysyl-[protein] + acetyl-CoA = N(6)-[(R)-S(8)-acetyldihydrolipoyl]-L-lysyl-[protein] + CoA
- PorA, Pyruvate:ferredoxin oxidoreductase or related 2-oxoacid:ferredoxin oxidoreductase, alpha subunit (COG0674; EC 1.2.7.1): THTE_RS00230 (WP_095416703.1, 628 aa), THTE_RS16105 (WP_095416397.1, 1192 aa)
  2 oxidized [2Fe-2S]-[ferredoxin] + pyruvate + CoA = 2 reduced [2Fe-2S]-[ferredoxin] + acetyl-CoA + CO2 + H(+)
- PorB, Pyruvate:ferredoxin oxidoreductase or related 2-oxoacid:ferredoxin oxidoreductase, beta subunit (COG1013; EC 1.2.7.1): THTE_RS00225 (WP_095413538.1, 350 aa), THTE_RS16105 (WP_095416397.1, 1192 aa)
  2 oxidized [2Fe-2S]-[ferredoxin] + pyruvate + CoA = 2 reduced [2Fe-2S]-[ferredoxin] + acetyl-CoA + CO2 + H(+)
- PorG, Pyruvate:ferredoxin oxidoreductase or related 2-oxoacid:ferredoxin oxidoreductase, gamma subunit (COG1014; EC 1.2.7.1): THTE_RS00230 (WP_095416703.1, 628 aa), THTE_RS16105 (WP_095416397.1, 1192 aa)
  2 oxidized [2Fe-2S]-[ferredoxin] + pyruvate + CoA = 2 reduced [2Fe-2S]-[ferredoxin] + acetyl-CoA + CO2 + H(+)
- PorD, Pyruvate:ferredoxin oxidoreductase or related 2-oxoacid:ferredoxin oxidoreductase, delta subunit (COG1144; EC 1.2.7.1): THTE_RS11550 (WP_157732044.1, 334 aa)
  2 oxidized [2Fe-2S]-[ferredoxin] + pyruvate + CoA = 2 reduced [2Fe-2S]-[ferredoxin] + acetyl-CoA + CO2 + H(+)
- AceE, Pyruvate dehydrogenase complex, dehydrogenase (E1) component (COG2609; EC 1.2.4.1): THTE_RS11780 (WP_095415626.1, 914 aa)
  N(6)-[(R)-lipoyl]-L-lysyl-[protein] + pyruvate + H(+) = N(6)-[(R)-S(8)-acetyldihydrolipoyl]-L-lysyl-[protein] + CO2
Not found in this genome: AcoB (COG0022), AcoA (COG1071), PflD (COG1882), PDC1 (COG3961)

Pathway or system: Pyruvate oxidation.
